One subsystem of EMBL GEMs Clostridium intestinale URNW, a genome-scale metabolic model of Clostridium intestinale URNW: 4 reactions and 2 genes.
The model file names no subsystems; reactions are grouped by the subsystem or pathway that their identifiers have in BiGG, VMH, KEGG or MetaCyc, so a group may be only a fragment of its pathway.

reaction | equation | compartment | EC | gene rule | PMID
Fatty acid biosynthesis (n-C10:0) | Acetoacetyl-ACP + 11 H+ + 3 Malonyl-[acyl-carrier protein] + 8 NADPH -> 3 Acyl carrier protein + 3 CO2 + Decanoyl-ACP (n-C10:0ACP) + 4 H2O + 8 NADP+ | cytosol | - | - | -
B-ketoacyl synthetase (octadecanoate) | Acetyl-CoA + 23 H+ + 8 Malonyl-CoA + 16 NADPH -> 8 CO2 + 9 CoA + 7 H2O + 16 NADP+ + Octadecanoate (n-C18:0) | cytosol | 2.3.1.41 | WP_021802026.1 and WP_021802406.1 | -
B-ketoacyl synthetase (n-C18:1) | Acetyl-CoA + 22 H+ + 8 Malonyl-CoA + 15 NADPH -> 8 CO2 + 9 CoA + 7 H2O + 15 NADP+ + Octadecenoate (n-C18:1) | cytosol | - | WP_021802026.1 and WP_021802406.1 | -
B-ketoacyl synthetase (n-C16:1) | Acetyl-CoA + 19 H+ + 7 Malonyl-CoA + 13 NADPH -> 7 CO2 + 8 CoA + 6 H2O + Hexadecenoate (n-C16:1) + 13 NADP+ | cytosol | - | WP_021802026.1 and WP_021802406.1 | -

Genes: WP_021802026.1, WP_021802406.1

Subsystem: Fatty acid synthesis